MapMan bin: Protein modification > phosphorylation > protein serine/threonine phosphatase superfamily > PPM/PP2C Mn/Mg-dependent phosphatase families > clade F phosphatase
Species: Cucumis sativus L.
Database: MapMan bin assignment (PLAZA 5.0)
Identifier: 18.4.25.2.6
Parent bin: Protein modification > phosphorylation > protein serine/threonine phosphatase superfamily > PPM/PP2C Mn/Mg-dependent phosphatase families

Genes assigned to this bin (8):
CsaV3_4G009460, CsaV3_4G036320, CsaV3_3G022030, CsaV3_6G031110, CsaV3_6G052400, CsaV3_4G033570, CsaV3_3G047510, CsaV3_7G005840
